One subsystem of AGORA2 Edwardsiella tarda FL95 01, a genome-scale metabolic model of Edwardsiella tarda FL95 01, version 2.01: 336 reactions (part 1 of 2).

1. 1,5-Diaminopentane diffusion extracellular to periplasm
   1,5-Diaminopentane [extracellular space] <-> 1,5-Diaminopentane [periplasm]

2. Lysine/Cadaverine antiporter, periplasmatic
   1,5-Diaminopentane [cytosol] + H+ [periplasm] + L-lysine [periplasm] <-> 1,5-Diaminopentane [periplasm] + H+ [cytosol] + L-lysine [cytosol]

3. L-lysine reversible transport via proton symport, periplasmatic
   H+ [periplasm] + L-lysine [periplasm] <-> H+ [cytosol] + L-lysine [cytosol]

4. L-lysine transport out via proton antiport (cytoplasm to extracellular), periplasmatic
   H+ [periplasm] + L-lysine [cytosol] -> H+ [cytosol] + L-lysine [periplasm]

5. L-lysine diffusion extracellular to periplasm
   L-lysine [extracellular space] <-> L-lysine [periplasm]

6. 1,5-Diaminopentane (cadaverine) export, periplasmatic
   1,5-Diaminopentane [cytosol] -> 1,5-Diaminopentane [periplasm]

7. meso-2,6-Diaminoheptanedioate diffusion extracellular to periplasm
   meso-2,6-Diaminoheptanedioate [extracellular space] <-> meso-2,6-Diaminoheptanedioate [periplasm]

8. meso-2,6-Diaminoheptanedioate transport via proton symport, reversible, periplasmatic
   meso-2,6-Diaminoheptanedioate [periplasm] + H+ [periplasm] <-> meso-2,6-Diaminoheptanedioate [cytosol] + H+ [cytosol]

9. 4-Aminobutanoate diffusion extracellular to periplasm
   4-Aminobutanoate [extracellular space] <-> 4-Aminobutanoate [periplasm]

10. 4-aminobutyrate/glutamate antiport, periplasmatic
   4-Aminobutanoate [cytosol] + L-glutamate [periplasm] <-> 4-Aminobutanoate [periplasm] + L-glutamate [cytosol]

11. L-glutamate transport via proton symport, reversible, periplasmatic
   L-glutamate [periplasm] + H+ [periplasm] <-> L-glutamate [cytosol] + H+ [cytosol]

12. acetoacetate diffusion extracellular to periplasm
   Acetoacetate [extracellular space] <-> Acetoacetate [periplasm]

13. Acetoacetate Transport via Proton Symport, periplasmatic
   Acetoacetate [periplasm] + H+ [periplasm] <-> Acetoacetate [cytosol] + H+ [cytosol]

14. acetaldehyde diffusion extracellular to periplasm
   Acetaldehyde [extracellular space] <-> Acetaldehyde [periplasm]

15. Acetaldehyde Reversible Transport, periplasmatic
   Acetaldehyde [periplasm] <-> Acetaldehyde [cytosol]

16. N-acetyl-D-glucosamine diffusion extracellular to periplasm
   N-acetyl-D-glucosamine [extracellular space] <-> N-acetyl-D-glucosamine [periplasm]

17. N-Acetyl-D-glucosamine transport via PEP:Pyr PTS, periplasmatic
   N-acetyl-D-glucosamine [periplasm] + Phosphoenolpyruvate [cytosol] -> N-acetyl-D-glucosamine 6-phosphate(2-) [cytosol] + Pyruvate [cytosol]

18. Transport of Pyruvate Reversible via Proton Symport, periplasmatic
   H+ [periplasm] + Pyruvate [periplasm] <-> H+ [cytosol] + Pyruvate [cytosol]

19. acetate diffusion extracellular to periplasm
   Acetate [extracellular space] <-> Acetate [periplasm]

20. acetate transporter, periplasmatic
   Acetate [periplasm] <-> Acetate [cytosol]

21. Adenine diffusion extracellular to periplasm
   Adenine [extracellular space] <-> Adenine [periplasm]

22. Adenosine diffusion extracellular to periplasm
   Adenosine [extracellular space] <-> Adenosine [periplasm]

23. Adenosine Transport Cnt3, periplasmatic
   Adenosine [periplasm] + H+ [periplasm] <-> Adenosine [cytosol] + H+ [cytosol]

24. Adenosylcobalamin diffusion extracellular to periplasm
   Adenosylcobalamin [extracellular space] <-> Adenosylcobalamin [periplasm]

25. Adenosylcobalamin transport via ABC system, periplasmatic
   Adenosylcobalamin [periplasm] + ATP [cytosol] + H2O [cytosol] -> Adenosylcobalamin [cytosol] + ADP [cytosol] + H+ [cytosol] + phosphate [cytosol]

26. 2-Oxoglutarate diffusion extracellular to periplasm
   2-Oxoglutarate [extracellular space] <-> 2-Oxoglutarate [periplasm]

27. 2-oxoglutarate reversible transport via symport, periplasmatic
   2-Oxoglutarate [periplasm] + H+ [periplasm] <-> 2-Oxoglutarate [cytosol] + H+ [cytosol]

28. L-alanyl-L-aspartate diffusion extracellular to periplasm
   L-alanyl-L-aspartate [extracellular space] <-> L-alanyl-L-aspartate [periplasm]

29. L-alanyl-L-aspartate transport via ABC system, periplasmatic
   L-alanyl-L-aspartate [periplasm] + ATP [cytosol] + H2O [cytosol] -> ADP [cytosol] + L-alanyl-L-aspartate [cytosol] + H+ [cytosol] + phosphate [cytosol]

30. L-alanyl-L-glutamine diffusion extracellular to periplasm
   L-alanyl-L-glutamine [extracellular space] <-> L-alanyl-L-glutamine [periplasm]

31. L-alanyl-L-glutamine transport via ABC system, periplasmatic
   L-alanyl-L-glutamine [periplasm] + ATP [cytosol] + H2O [cytosol] -> ADP [cytosol] + L-alanyl-L-glutamine [cytosol] + H+ [cytosol] + phosphate [cytosol]

32. L-alanyl-L-glutamate diffusion extracellular to periplasm
   L-alanyl-L-glutamate [extracellular space] <-> L-alanyl-L-glutamate [periplasm]

33. L-alanyl-L-glutamate transport via ABC system, periplasmatic
   L-alanyl-L-glutamate [periplasm] + ATP [cytosol] + H2O [cytosol] -> ADP [cytosol] + L-alanyl-L-glutamate [cytosol] + H+ [cytosol] + phosphate [cytosol]

34. L-alanylglycine diffusion extracellular to periplasm
   L-alanylglycine [extracellular space] <-> L-alanylglycine [periplasm]

35. L-alanylglycine transport via ABC system, periplasmatic
   L-alanylglycine [periplasm] + ATP [cytosol] + H2O [cytosol] -> ADP [cytosol] + L-alanylglycine [cytosol] + H+ [cytosol] + phosphate [cytosol]

36. L-alanyl-L-histidine diffusion extracellular to periplasm
   L-alanyl-L-histidine [extracellular space] <-> L-alanyl-L-histidine [periplasm]

37. L-alanyl-L-histidine transport via ABC system, periplasmatic
   L-alanyl-L-histidine [periplasm] + ATP [cytosol] + H2O [cytosol] -> ADP [cytosol] + L-alanyl-L-histidine [cytosol] + H+ [cytosol] + phosphate [cytosol]

38. L-alanyl-L-leucine diffusion extracellular to periplasm
   L-alanyl-L-leucine [extracellular space] <-> L-alanyl-L-leucine [periplasm]

39. L-alanyl-L-leucine transport via ABC system, periplasmatic
   L-alanyl-L-leucine [periplasm] + ATP [cytosol] + H2O [cytosol] -> ADP [cytosol] + L-alanyl-L-leucine [cytosol] + H+ [cytosol] + phosphate [cytosol]

40. L-alanyl-L-threonine diffusion extracellular to periplasm
   L-alanyl-L-threonine [extracellular space] <-> L-alanyl-L-threonine [periplasm]

41. L-alanyl-L-threonine transport via ABC system, periplasmatic
   L-alanyl-L-threonine [periplasm] + ATP [cytosol] + H2O [cytosol] -> ADP [cytosol] + L-alanyl-L-threonine [cytosol] + H+ [cytosol] + phosphate [cytosol]

42. D-alanine diffusion extracellular to periplasm
   D-alanine [extracellular space] <-> D-alanine [periplasm]

43. D-Alanine Transport via Proton Symport, periplasmatic
   D-alanine [periplasm] + H+ [periplasm] <-> D-alanine [cytosol] + H+ [cytosol]

44. L-alanine diffusion extracellular to periplasm
   L-alanine [extracellular space] <-> L-alanine [periplasm]

45. L-Alanine Reversible Transport via Proton Symport, periplasmatic
   L-alanine [periplasm] + H+ [periplasm] <-> L-alanine [cytosol] + H+ [cytosol]

46. Allantoin diffusion extracellular to periplasm
   Allantoin [extracellular space] <-> Allantoin [periplasm]

47. Allatoin transport in via proton symport, periplasmatic
   Allantoin [periplasm] + H+ [periplasm] <-> Allantoin [cytosol] + H+ [cytosol]

48. L-arabinose diffusion extracellular to periplasm
   L-arabinose [extracellular space] <-> L-arabinose [periplasm]

49. L-arabinose transport via ABC system, periplasmatic, EC 3.6.3.17
   L-arabinose [periplasm] + ATP [cytosol] + H2O [cytosol] -> ADP [cytosol] + L-arabinose [cytosol] + H+ [cytosol] + phosphate [cytosol]

50. L-arabinose transport via proton symport, periplasmatic
   L-arabinose [periplasm] + H+ [periplasm] <-> L-arabinose [cytosol] + H+ [cytosol]

51. Arbutin diffusion extracellular to periplasm
   Arbutin [extracellular space] <-> Arbutin [periplasm]

52. arbutin transport via PEP:Pyr PTS, periplasmatic
   Arbutin [periplasm] + Phosphoenolpyruvate [cytosol] -> Arbutin 6-phosphate [cytosol] + Pyruvate [cytosol]

53. L-arginine diffusion extracellular to periplasm
   L-arginine [extracellular space] <-> L-arginine [periplasm]

54. L-arginine transport via ABC system, periplasmatic, EC 3.6.3.21
   L-arginine [periplasm] + ATP [cytosol] + H2O [cytosol] -> ADP [cytosol] + L-arginine [cytosol] + H+ [cytosol] + phosphate [cytosol]

55. Y+Lat2 Utilized Transport, periplasmatic
   L-arginine [periplasm] + Ornithine [cytosol] <-> L-arginine [cytosol] + Ornithine [periplasm]

56. orntithine reversible transport in via proton symport, periplasmatic
   H+ [periplasm] + Ornithine [periplasm] <-> H+ [cytosol] + Ornithine [cytosol]

57. putrescine/ornithine antiporter, periplasmatic
   Ornithine [cytosol] + Putrescine [periplasm] <-> Ornithine [periplasm] + Putrescine [cytosol]

58. Ornithine diffusion extracellular to periplasm
   Ornithine [extracellular space] <-> Ornithine [periplasm]

59. L-asparagine diffusion extracellular to periplasm
   L-asparagine [extracellular space] <-> L-asparagine [periplasm]

60. L-asparagine reversible transport via proton symport, periplasmatic
   L-asparagine [periplasm] + H+ [periplasm] <-> L-asparagine [cytosol] + H+ [cytosol]

61. L-aspartate diffusion extracellular to periplasm
   L-aspartate [extracellular space] <-> L-aspartate [periplasm]

62. L-aspartate transport via ABC system, periplasmatic, EC 3.6.3.21
   L-aspartate [periplasm] + ATP [cytosol] + H2O [cytosol] -> ADP [cytosol] + L-aspartate [cytosol] + H+ [cytosol] + phosphate [cytosol]

63. Aspartate transport via proton symport (2 H) irreversible, periplasmatic
   L-aspartate [periplasm] + 2 H+ [periplasm] -> L-aspartate [cytosol] + 2 H+ [cytosol]

64. L-asparate transport via proton symport (3 H), periplasmatic
   L-aspartate [periplasm] + 3 H+ [periplasm] -> L-aspartate [cytosol] + 3 H+ [cytosol]

65. butyrate diffusion extracellular to periplasm
   Butyrate [extracellular space] <-> Butyrate [periplasm]

66. Butyrate Transport via Proton Symport, Reversible, periplasmatic
   Butyrate [periplasm] + H+ [periplasm] <-> Butyrate [cytosol] + H+ [cytosol]

67. calcium(2+) diffusion extracellular to periplasm, EC 3.6.3.8
   calcium(2+) [extracellular space] <-> calcium(2+) [periplasm]

68. Calcium transport via proton antiport, irreversible, periplasmatic
   calcium(2+) [periplasm] + H+ [cytosol] -> calcium(2+) [cytosol] + H+ [periplasm]

69. Cob(I)alamin diffusion extracellular to periplasm
   Cob(I)alamin [extracellular space] <-> Cob(I)alamin [periplasm]

70. Cob(1)alamin transport via ABC system, periplasmatic, EC 3.6.3.33
   ATP [cytosol] + Cob(I)alamin [periplasm] + H2O [cytosol] -> ADP [cytosol] + Cob(I)alamin [cytosol] + H+ [cytosol] + phosphate [cytosol]

71. Cob(II)alamin diffusion extracellular to periplasm
   Cob(II)alamin [extracellular space] <-> Cob(II)alamin [periplasm]

72. Cob(II)alamin transport via ABC system, periplasmatic
   ATP [cytosol] + Cob(II)alamin [periplasm] + H2O [cytosol] -> ADP [cytosol] + Cob(II)alamin [cytosol] + H+ [cytosol] + phosphate [cytosol]

73. cadmium transport out via ABC system, periplasmatic
   ATP [cytosol] + Cadmium [cytosol] + H2O [cytosol] -> ADP [cytosol] + Cadmium [periplasm] + H+ [cytosol] + phosphate [cytosol]

74. Cadmium diffusion extracellular to periplasm
   Cadmium [extracellular space] <-> Cadmium [periplasm]

75. cellobiose diffusion extracellular to periplasm
   cellobiose [extracellular space] <-> cellobiose [periplasm]

76. cellobiose transport via PEPPyr PTS, periplasmatic
   cellobiose [periplasm] + Phosphoenolpyruvate [cytosol] -> 6-Phospho-beta-D-glucosyl-(1,4)-D-glucose [cytosol] + Pyruvate [cytosol]

77. L-cysteinylglycine diffusion extracellular to periplasm
   L-cysteinylglycine [extracellular space] <-> L-cysteinylglycine [periplasm]

78. L-cysteinylglycine transport via ABC system, periplasmatic
   ATP [cytosol] + L-cysteinylglycine [periplasm] + H2O [cytosol] -> ADP [cytosol] + L-cysteinylglycine [cytosol] + H+ [cytosol] + phosphate [cytosol]

79. Choline diffusion extracellular to periplasm
   Choline [extracellular space] <-> Choline [periplasm]

80. choline transport via proton symport, reversible, periplasmatic
   Choline [periplasm] + H+ [periplasm] <-> Choline [cytosol] + H+ [cytosol]

81. Citrate diffusion extracellular to periplasm
   Citrate [extracellular space] <-> Citrate [periplasm]

82. Citrate transport via succinate antiport, periplasmatic
   Citrate [periplasm] + Succinate [cytosol] <-> Citrate [cytosol] + Succinate [periplasm]

83. succinate transport via proton symport (2 H), periplasmatic
   2 H+ [periplasm] + Succinate [periplasm] -> 2 H+ [cytosol] + Succinate [cytosol]

84. succinate transport via proton symport, periplasmatic
   H+ [periplasm] + Succinate [periplasm] <-> H+ [cytosol] + Succinate [cytosol]

85. Succintate transport via proton symport (3 H), periplasmatic
   3 H+ [periplasm] + Succinate [periplasm] -> 3 H+ [cytosol] + Succinate [cytosol]

86. Succinate diffusion extracellular to periplasm
   Succinate [extracellular space] <-> Succinate [periplasm]

87. iron (III) dicitrate transport via ABC system, periplasmatic
   ATP [cytosol] + 2 Citrate [periplasm] + Fe3+ [periplasm] + H2O [cytosol] -> ADP [cytosol] + 2 Citrate [cytosol] + Fe3+ [cytosol] + H+ [cytosol] + phosphate [cytosol]

88. Chloride diffusion extracellular to periplasm
   Chloride [extracellular space] <-> Chloride [periplasm]

89. Major Facilitator(MFS) TCDB:2.A.1.14.6, periplasmatic
   Chloride [periplasm] <-> Chloride [cytosol]

90. carbon dioxide diffusion extracellular to periplasm
   CO2 [extracellular space] <-> CO2 [periplasm]

91. CO2 Transporter via Diffusion, periplasmatic
   CO2 [periplasm] <-> CO2 [cytosol]

92. Co2+ diffusion extracellular to periplasm
   Co2+ [extracellular space] <-> Co2+ [periplasm]

93. cobalt transport in/out via permease (no H+), periplasmatic
   Co2+ [cytosol] <-> Co2+ [periplasm]

94. L-Carnitine diffusion extracellular to periplasm
   L-Carnitine [extracellular space] <-> L-Carnitine [periplasm]

95. Carnitine/butyrobetaine antiporter, periplasmatic
   L-Carnitine [periplasm] + gamma-butyrobetaine [cytosol] <-> L-Carnitine [cytosol] + gamma-butyrobetaine [periplasm]

96. gamma-butyrobetaine diffusion extracellular to periplasm
   gamma-butyrobetaine [extracellular space] <-> gamma-butyrobetaine [periplasm]

97. cytosine diffusion extracellular to periplasm
   cytosine [extracellular space] <-> cytosine [periplasm]

98. cytosine transport in via proton symport, periplasmatic
   cytosine [periplasm] + H+ [periplasm] -> cytosine [cytosol] + H+ [cytosol]

99. crotonobetaine diffusion extracellular to periplasm
   crotonobetaine [extracellular space] <-> crotonobetaine [periplasm]

100. Crotonobetaine transport, periplasmatic
   crotonobetaine [cytosol] -> crotonobetaine [periplasm]

101. Cu2+ diffusion extracellular to periplasm
   Cu2+ [extracellular space] <-> Cu2+ [periplasm]

102. Copper transport via ABC system, periplasmatic
   ATP [cytosol] + Cu2+ [periplasm] + H2O [cytosol] -> ADP [cytosol] + Cu2+ [cytosol] + H+ [cytosol] + phosphate [cytosol]

103. Copper export via ATPase, periplasmatic
   ATP [cytosol] + Cu2+ [cytosol] + H2O [cytosol] -> ADP [cytosol] + Cu2+ [periplasm] + H+ [cytosol] + phosphate [cytosol]

104. L-cysteine diffusion extracellular to periplasm
   L-cysteine [extracellular space] <-> L-cysteine [periplasm]

105. L-cysteine reversible transport via proton symport, periplasmatic
   L-cysteine [periplasm] + H+ [periplasm] <-> L-cysteine [cytosol] + H+ [cytosol]

106. Cytidine diffusion extracellular to periplasm
   Cytidine [extracellular space] <-> Cytidine [periplasm]

107. Cytidine Transport in via Proton Symport, Reversible, periplasmatic
   Cytidine [periplasm] + H+ [periplasm] <-> Cytidine [cytosol] + H+ [cytosol]

108. 2-deoxyadenosine diffusion extracellular to periplasm
   2-deoxyadenosine [extracellular space] <-> 2-deoxyadenosine [periplasm]

109. deoxyadenosine transport in via proton symport reversible, periplasmatic
   2-deoxyadenosine [periplasm] + H+ [periplasm] <-> 2-deoxyadenosine [cytosol] + H+ [cytosol]

110. Deoxycytidine diffusion extracellular to periplasm
   Deoxycytidine [extracellular space] <-> Deoxycytidine [periplasm]

111. deoxycytidine transport in via proton symport reversible, periplasmatic
   Deoxycytidine [periplasm] + H+ [periplasm] <-> Deoxycytidine [cytosol] + H+ [cytosol]

112. Deoxyguanosine diffusion extracellular to periplasm
   Deoxyguanosine [extracellular space] <-> Deoxyguanosine [periplasm]

113. deoxyguanosine transport in via proton symport, periplasmatic
   Deoxyguanosine [periplasm] + H+ [periplasm] -> Deoxyguanosine [cytosol] + H+ [cytosol]

114. Deoxyinosine diffusion extracellular to periplasm
   Deoxyinosine [extracellular space] <-> Deoxyinosine [periplasm]

115. deoxyinosine transport in via proton symport, periplasmatic
   Deoxyinosine [periplasm] + H+ [periplasm] -> Deoxyinosine [cytosol] + H+ [cytosol]

116. 2-deoxy-D-ribose diffusion extracellular to periplasm
   2-deoxy-D-ribose [extracellular space] <-> 2-deoxy-D-ribose [periplasm]

117. Deoxyribose transport via ABC system, periplasmatic
   ATP [cytosol] + 2-deoxy-D-ribose [periplasm] + H2O [cytosol] -> ADP [cytosol] + 2-deoxy-D-ribose [cytosol] + H+ [cytosol] + phosphate [cytosol]

118. Deoxyuridine diffusion extracellular to periplasm
   Deoxyuridine [extracellular space] <-> Deoxyuridine [periplasm]

119. deoxyuridine transport in via proton symport, periplasmatic
   Deoxyuridine [periplasm] + H+ [periplasm] -> Deoxyuridine [cytosol] + H+ [cytosol]

120. ethanol diffusion extracellular to periplasm
   Ethanol [extracellular space] <-> Ethanol [periplasm]

121. ethanol reversible transport via proton symport, periplasmatic
   Ethanol [periplasm] + H+ [periplasm] <-> Ethanol [cytosol] + H+ [cytosol]

122. Fe2+ diffusion extracellular to periplasm
   Fe2+ [extracellular space] <-> Fe2+ [periplasm]

123. iron (II) transport via ABC system, periplasmatic
   ATP [cytosol] + Fe2+ [periplasm] + H2O [cytosol] -> ADP [cytosol] + Fe2+ [cytosol] + H+ [cytosol] + phosphate [cytosol]

124. Fe3+ diffusion extracellular to periplasm
   Fe3+ [extracellular space] <-> Fe3+ [periplasm]

125. iron (III) transport via ABC system, periplasmatic, EC 3.6.3.30
   ATP [cytosol] + Fe3+ [periplasm] + H2O [cytosol] -> ADP [cytosol] + Fe3+ [cytosol] + H+ [cytosol] + phosphate [cytosol]

126. Formate diffusion extracellular to periplasm
   Formate [extracellular space] <-> Formate [periplasm]

127. formate transport in via proton symport, periplasmatic
   Formate [periplasm] + H+ [periplasm] <-> Formate [cytosol] + H+ [cytosol]

128. D-Fructose diffusion extracellular to periplasm
   D-Fructose [extracellular space] <-> D-Fructose [periplasm]

129. D-fructose transport via PEP:Pyr PTS, periplasmatic
   D-Fructose [periplasm] + Phosphoenolpyruvate [cytosol] -> D-Fructose 1-phosphate [cytosol] + Pyruvate [cytosol]

130. Fumarate diffusion extracellular to periplasm
   Fumarate [extracellular space] <-> Fumarate [periplasm]

131. Fumarate transport via proton symport (2 H), periplasmatic
   Fumarate [periplasm] + 2 H+ [periplasm] -> Fumarate [cytosol] + 2 H+ [cytosol]

132. Fumarate transport via diffusion, periplasmatic
   Fumarate [cytosol] <-> Fumarate [periplasm]

133. galactitol diffusion extracellular to periplasm
   galactitol [extracellular space] <-> galactitol [periplasm]

134. Galactitol transport via PEP:Pyr PTS, periplasmatic
   galactitol [periplasm] + Phosphoenolpyruvate [cytosol] -> Galactitol 1-phosphate [cytosol] + Pyruvate [cytosol]

135. galacturonate transport in via proton symport, periplasmatic
   D-Galacturonate [cytosol] + H+ [cytosol] <-> D-Galacturonate [periplasm] + H+ [periplasm]

136. D-Galacturonate diffusion extracellular to periplasm
   D-Galacturonate [extracellular space] <-> D-Galacturonate [periplasm]

137. D-Galactose diffusion extracellular to periplasm
   D-Galactose [extracellular space] <-> D-Galactose [periplasm]

138. D-Galactose Transport via Proton Symport, periplasmatic
   D-Galactose [periplasm] + 2 H+ [periplasm] <-> D-Galactose [cytosol] + 2 H+ [cytosol]

139. D-Glucosamine diffusion extracellular to periplasm
   D-Glucosamine [extracellular space] <-> D-Glucosamine [periplasm]

140. D-glucosamine transport via PEP:Pyr PTS, periplasmatic
   D-Glucosamine [periplasm] + Phosphoenolpyruvate [cytosol] -> D-Glucosamine 6-phosphate [cytosol] + Pyruvate [cytosol]

141. gamma-butyrobetaine transport, periplasmatic
   gamma-butyrobetaine [cytosol] -> gamma-butyrobetaine [periplasm]

142. glycolaldehyde diffusion extracellular to periplasm
   glycolaldehyde [extracellular space] <-> glycolaldehyde [periplasm]

143. Glycoaldehydye reversible transport, periplasmatic
   glycolaldehyde [periplasm] <-> glycolaldehyde [cytosol]

144. D-glucuronate diffusion extracellular to periplasm
   D-glucuronate [extracellular space] <-> D-glucuronate [periplasm]

145. glucuronate transport in via proton symport, periplasmatic
   D-glucuronate [periplasm] + H+ [periplasm] <-> D-glucuronate [cytosol] + H+ [cytosol]

146. D-glucose diffusion extracellular to periplasm
   D-glucose [extracellular space] <-> D-glucose [periplasm]

147. D-glucose transport via ABC system, periplasmatic, EC 3.6.3.17
   ATP [cytosol] + D-glucose [periplasm] + H2O [cytosol] -> ADP [cytosol] + D-glucose [cytosol] + H+ [cytosol] + phosphate [cytosol]

148. D-glucose transport via PEP:Pyr PTS, periplasmatic
   D-glucose [periplasm] + Phosphoenolpyruvate [cytosol] -> D-Glucose 6-phosphate [cytosol] + Pyruvate [cytosol]

149. D-glucose transport in via proton symport, periplasmatic
   D-glucose [periplasm] + H+ [periplasm] -> D-glucose [cytosol] + H+ [cytosol]

150. L-glutamine diffusion extracellular to periplasm
   L-glutamine [extracellular space] <-> L-glutamine [periplasm]

151. L-glutamine transport via ABC system, periplasmatic, EC 3.6.3.21
   ATP [cytosol] + L-glutamine [periplasm] + H2O [cytosol] -> ADP [cytosol] + L-glutamine [cytosol] + H+ [cytosol] + phosphate [cytosol]

152. L-glutamate diffusion extracellular to periplasm
   L-glutamate [extracellular space] <-> L-glutamate [periplasm]

153. L-glutamate transport via ABC system, periplasmatic, EC 3.6.3.21
   ATP [cytosol] + L-glutamate [periplasm] + H2O [cytosol] -> ADP [cytosol] + L-glutamate [cytosol] + H+ [cytosol] + phosphate [cytosol]

154. Major Facilitator (Mfs) Tcdb:2.A.18.6.3, periplasmatic
   L-glutamate [periplasm] + Sodium [periplasm] -> L-glutamate [cytosol] + Sodium [cytosol]

155. Glycyl-L-asparagine diffusion extracellular to periplasm
   Glycyl-L-asparagine [extracellular space] <-> Glycyl-L-asparagine [periplasm]

156. Glycyl-L-asparagine transport via ABC system, periplasmatic
   ATP [cytosol] + Glycyl-L-asparagine [periplasm] + H2O [cytosol] -> ADP [cytosol] + Glycyl-L-asparagine [cytosol] + H+ [cytosol] + phosphate [cytosol]

157. Glycyl-L-aspartate diffusion extracellular to periplasm
   Glycyl-L-aspartate [extracellular space] <-> Glycyl-L-aspartate [periplasm]

158. Glycyl-L-aspartate transport via ABC system, periplasmatic
   ATP [cytosol] + Glycyl-L-aspartate [periplasm] + H2O [cytosol] -> ADP [cytosol] + Glycyl-L-aspartate [cytosol] + H+ [cytosol] + phosphate [cytosol]

159. Glycerol 3-phosphate diffusion extracellular to periplasm
   Glycerol 3-phosphate [extracellular space] <-> Glycerol 3-phosphate [periplasm]

160. sn-Glycerol 3-phosphate transport via ABC system, periplasmatic, EC 3.6.3.20
   ATP [cytosol] + Glycerol 3-phosphate [periplasm] + H2O [cytosol] -> ADP [cytosol] + Glycerol 3-phosphate [cytosol] + H+ [cytosol] + phosphate [cytosol]

161. glycerol-3-phosphate transport in via proton symport irreversible, periplasmatic
   Glycerol 3-phosphate [periplasm] + H+ [periplasm] -> Glycerol 3-phosphate [cytosol] + H+ [cytosol]

162. Gly-Cys diffusion extracellular to periplasm
   Gly-Cys [extracellular space] <-> Gly-Cys [periplasm]

163. Gly-Cys ABC transporter, periplasmatic
   ATP [cytosol] + Gly-Cys [periplasm] + H2O [cytosol] -> ADP [cytosol] + Gly-Cys [cytosol] + H+ [cytosol] + phosphate [cytosol]

164. Glycerol diffusion extracellular to periplasm
   Glycerol [extracellular space] <-> Glycerol [periplasm]

165. Glycerol Transport via Channel, periplasmatic
   Glycerol [cytosol] <-> Glycerol [periplasm]

166. Glycyl-L-glutamine diffusion extracellular to periplasm
   Glycyl-L-glutamine [extracellular space] <-> Glycyl-L-glutamine [periplasm]

Subsystem: Transport, periplasmatic